AGORA2 Nigerium massiliense SIT5: Tryptophan metabolism
Organism: Nigerium massiliense SIT5
8 reactions and 7 genes.
Reactions are grouped by the subsystem they have in other AGORA2 strains.

- 2 Acetyl-CoA <-> Acetoacetyl-CoA + CoA in the cytoplasm. Acetyl Coenzyme A C-Acetyltransferase (EC 2.3.1.9), encoded by BN1187_RS12745 or BN1187_RS12745.
- chorismate + L-glutamine -> anthranilate + L-glutamate + H+ + Pyruvate in the cytoplasm. anthranilate synthase (EC 4.1.3.27), encoded by BN1187_RS07185 and BN1187_RS12825.
- anthranilate + 5-Phospho-alpha-D-ribose 1-diphosphate -> Diphosphate + N-(5-Phospho-D-ribosyl)anthranilate in the cytoplasm. anthranilate phosphoribosyltransferase (EC 2.4.2.18), encoded by BN1187_RS11325.
- chorismate + Ammonium -> anthranilate + H2O + H+ + Pyruvate in the cytoplasm. anthranilate synthase 2 (EC 4.1.3.27), encoded by BN1187_RS12825 and BN1187_RS07185.
- 1-(2-Carboxyphenylamino)-1-deoxy-D-ribulose 5-phosphate + H+ -> C-(3-Indolyl)-glycerol 3-phosphate + CO2 + H2O in the cytoplasm. indole-3-glycerol-phosphate synthase (EC 4.1.1.48), encoded by BN1187_RS07200.
- C-(3-Indolyl)-glycerol 3-phosphate + L-serine -> Glyceraldehyde 3-phosphate + H2O + L-tryptophan in the cytoplasm. tryptophan synthase (indoleglycerol phosphate) (EC 4.2.1.20), encoded by BN1187_RS07210 and BN1187_RS07205.
- C-(3-Indolyl)-glycerol 3-phosphate <-> Glyceraldehyde 3-phosphate + Indole in the cytoplasm. (1S,2R)-1-C-(indol-3-yl)glycerol 3-phosphate (EC 4.2.1.20), encoded by BN1187_RS07210 and BN1187_RS07205.
- Indole + L-serine -> H2O + L-tryptophan in the cytoplasm. tryptophan synthase (indole) (EC 4.2.1.122, 4.2.1.20), encoded by BN1187_RS07205 and BN1187_RS07210.